Organism: Dankookia rubra. Proteins placed by automatic annotation (unreviewed entries).

Sub-pathway: S-adenosyl-L-methionine from L-methionine
Step 1 of 1: methionine adenosyltransferase (EC 2.5.1.6). Genes: metK (E2C06_26395, A0A4V3A9K7)
  L-methionine + ATP + H2O = S-adenosyl-L-methionine + phosphate + diphosphate [RHEA:21080]

Pathway: S-adenosyl-L-methionine biosynthesis (amino-acid biosynthesis) in Dankookia rubra.
